Organism: Lactuca sativa
Source: MapMan bin assignment (PLAZA 5.0)

Genes assigned to this bin (1):
- Lsat_1_v5_gn_1_12940

MapMan bin: Photosynthesis > photophosphorylation > photosystem I > assembly and maintenance > assembly factor (PYG7)
Identifier: 1.1.4.3.5
Parent bin: Photosynthesis > photophosphorylation > photosystem I > assembly and maintenance
